Bacterial cellulose biosynthesis in Mesorhizobium australicum

Class: Glycan metabolism. Proteins placed by automatic annotation (unreviewed entries).

Member: cellulose synthase (UDP-forming) (EC 2.4.1.12). Genes: SAMN02982922_4695 (A0A1X7PMX7)
  [(1->4)-beta-D-glucosyl](n) + UDP-alpha-D-glucose = [(1->4)-beta-D-glucosyl](n+1) + UDP + H(+) [RHEA:19929]
Other members. Genes: SAMN02982922_4694 (A0A1X7PM06)
